IMP biosynthesis via de novo pathway in Halogranum rubrum

Class: Purine metabolism. Proteins placed by automatic annotation (unreviewed entries).

Sub-pathway: 5-amino-1-(5-phospho-D-ribosyl)imidazole from N(2)-formyl-N(1)-(5-phospho-D-ribosyl)glycinamide
Step 1 of 2: phosphoribosylformylglycinamidine synthase (EC 6.3.5.3). Genes: purS (SAMN04487950_0925, A0A1I4C589), purL (SAMN04487950_2273, A0A1I4EQV8)
  N(2)-formyl-N(1)-(5-phospho-beta-D-ribosyl)glycinamide + L-glutamine + ATP + H2O = 2-formamido-N(1)-(5-O-phospho-beta-D-ribosyl)acetamidine + L-glutamate + ADP + phosphate + H(+) [RHEA:17129]
Step 1 of 2: phosphoribosylformylglycinamidine synthase (EC 6.3.5.3); glutaminase (EC 3.5.1.2). Genes: purQ (SAMN04487950_0926, A0A1I4C2P4)
  N(2)-formyl-N(1)-(5-phospho-beta-D-ribosyl)glycinamide + L-glutamine + ATP + H2O = 2-formamido-N(1)-(5-O-phospho-beta-D-ribosyl)acetamidine + L-glutamate + ADP + phosphate + H(+) [RHEA:17129]
  L-glutamine + H2O = L-glutamate + NH4(+) [RHEA:15889]
Step 2 of 2: phosphoribosylformylglycinamidine cyclo-ligase (EC 6.3.3.1). Genes: purM (SAMN04487950_4329, A0A1I4J0X8)
  2-formamido-N(1)-(5-O-phospho-beta-D-ribosyl)acetamidine + ATP = 5-amino-1-(5-phospho-beta-D-ribosyl)imidazole + ADP + phosphate + H(+) [RHEA:23032]

Sub-pathway: 5-amino-1-(5-phospho-D-ribosyl)imidazole-4-carboxylate from 5-amino-1-(5-phospho-D-ribosyl)imidazole (N5-CAIR route)
Step 1 of 2: 5-(carboxyamino)imidazole ribonucleotide synthase (EC 6.3.4.18). Genes: purK (SAMN04487950_2426, A0A1I4EWT7)
  5-amino-1-(5-phospho-beta-D-ribosyl)imidazole + hydrogencarbonate + ATP = 5-carboxyamino-1-(5-phospho-D-ribosyl)imidazole + ADP + phosphate + 2 H(+) [RHEA:19317]
Step 2 of 2: 5-(carboxyamino)imidazole ribonucleotide mutase (EC 5.4.99.18). Genes: purE (SAMN04487950_2427, A0A1I4EVI7)
  5-carboxyamino-1-(5-phospho-D-ribosyl)imidazole + H(+) = 5-amino-1-(5-phospho-D-ribosyl)imidazole-4-carboxylate [RHEA:13193]

Sub-pathway: 5-amino-1-(5-phospho-D-ribosyl)imidazole-4-carboxamide from 5-amino-1-(5-phospho-D-ribosyl)imidazole-4-carboxylate
Step 1 of 2: phosphoribosylaminoimidazolesuccinocarboxamide synthase (EC 6.3.2.6). Genes: purC (SAMN04487950_0919, A0A1I4C4Y7)
  5-amino-1-(5-phospho-D-ribosyl)imidazole-4-carboxylate + L-aspartate + ATP = (2S)-2-[5-amino-1-(5-phospho-beta-D-ribosyl)imidazole-4-carboxamido]succinate + ADP + phosphate + 2 H(+) [RHEA:22628]
Step 2 of 2: adenylosuccinate lyase (EC 4.3.2.2). Genes: SAMN04487950_2228 (A0A1I4EN60)
  N(6)-(1,2-dicarboxyethyl)-AMP = fumarate + AMP [RHEA:16853]
  (2S)-2-[5-amino-1-(5-phospho-beta-D-ribosyl)imidazole-4-carboxamido]succinate = 5-amino-1-(5-phospho-beta-D-ribosyl)imidazole-4-carboxamide + fumarate [RHEA:23920]

Sub-pathway: IMP from 5-formamido-1-(5-phospho-D-ribosyl)imidazole-4-carboxamide
Step 1 of 1: IMP cyclohydrolase (EC 3.5.4.10). Genes: purO (SAMN04487950_3628, A0A1I4HBQ6)
  IMP + H2O = 5-formamido-1-(5-phospho-D-ribosyl)imidazole-4-carboxamide [RHEA:18445]

Sub-pathway: N(1)-(5-phospho-D-ribosyl)glycinamide from 5-phospho-alpha-D-ribose 1-diphosphate
Step 1 of 2: amidophosphoribosyltransferase (EC 2.4.2.14). Genes: purF (SAMN04487950_1505, A0A1I4CYD5)
  5-phospho-beta-D-ribosylamine + L-glutamate + diphosphate = 5-phospho-alpha-D-ribose 1-diphosphate + L-glutamine + H2O [RHEA:14905]
Step 2 of 2: phosphoribosylamine--glycine ligase (EC 6.3.4.13). Genes: purD (SAMN04487950_3977, A0A1I4I606)
  5-phospho-beta-D-ribosylamine + glycine + ATP = N(1)-(5-phospho-beta-D-ribosyl)glycinamide + ADP + phosphate + H(+) [RHEA:17453]

Not placed at a step:
Other members. Genes: SAMN04487950_0763 (A0A1I4BVS9), SAMN04487950_2229 (A0A1I4EN78)
